Organism: Arabidopsis thaliana
Source: MapMan bin assignment (PLAZA 5.0)

Phosphoglycolate phosphatase (3):
AT5G36790, PGLP1, PGLP2

Glycolate oxidase (3):
GOX3, GOX1, GOX2

Aminotransferase activities (3):
AGT, AOAT2, GGT1

Glycine decarboxylase complex (8):
AT1G11860, AT1G32470, AT2G35120, GDCH, GLDP1, GLDP2, mtLPD1, mtLPD2

Serine hydroxymethyltransferase (7):
- EDA36 (Pyridoxal phosphate (PLP)-dependent transferases superfamily protein)
- SHM3 (serine hydroxymethyltransferase 3)
- SHM4 (serine hydroxymethyltransferase 4)
- SHM6 (serine hydroxymethyltransferase 6)
- SHM1 (serine transhydroxymethyltransferase 1)
- SHM2 (serine hydroxymethyltransferase 2)
- SHM7 (serine hydroxymethyltransferase 7)

Hydroxypyruvate reductase activities (4):
- HPR (hydroxypyruvate reductase)
- AT1G79870 (D-isomer specific 2-hydroxyacid dehydrogenase family protein)
- HPR3 (D-isomer specific 2-hydroxyacid dehydrogenase family protein)
- AT2G45630 (D-isomer specific 2-hydroxyacid dehydrogenase family protein)

Glycerate kinase (1):
- AT1G80380 (P-loop containing nucleoside triphosphate hydrolases superfamily protein)

Glycerate:glycolate transporter (1):
LrgB

MapMan bin: Photosynthesis > photorespiration
Identifier: 1.3
Parent bin: Photosynthesis
Child terms with annotated genes: Photosynthesis > photorespiration > phosphoglycolate phosphatase (3); Photosynthesis > photorespiration > glycolate oxidase (3); Photosynthesis > photorespiration > aminotransferase activities (3); Photosynthesis > photorespiration > glycine decarboxylase complex (8); Photosynthesis > photorespiration > serine hydroxymethyltransferase (SHM) (7); Photosynthesis > photorespiration > hydroxypyruvate reductase activities (4); Photosynthesis > photorespiration > glycerate kinase (1); Photosynthesis > photorespiration > glycerate:glycolate transporter (1)
